Methylglyoxal degradation in Neisseria animalis

Class: Secondary metabolite metabolism. Proteins placed by automatic annotation (unreviewed entries).

Sub-pathway: (R)-lactate from methylglyoxal
Step 1 of 2: lactoylglutathione lyase (EC 4.4.1.5). Genes: gloA (D0T90_00430, A0A5P3MNP0)
  (R)-S-lactoylglutathione = methylglyoxal + glutathione [RHEA:19069]
Step 2 of 2: hydroxyacylglutathione hydrolase (EC 3.1.2.6). Genes: gloB (D0T90_10620, A0A5P3MTC7)
  an S-(2-hydroxyacyl)glutathione + H2O = a 2-hydroxy carboxylate + glutathione + H(+) [RHEA:21864]
